Bacillus velezensis Lzh-a42

Carbohydrate-active enzymes of this genome, by CAZy family (locus or protein name [GenBank protein]).
Taxonomy ID: 492670
Lineage: cellular organisms; Bacteria; Bacillati; Bacillota; Bacilli; Caryophanales; Bacillaceae; Bacillus; Bacillus subtilis group; Bacillus amyloliquefaciens group
Glycoside Hydrolases (GH) in 46 proteins; GlycosylTransferases (GT) in 43 proteins; Polysaccharide Lyases (PL) in 3 proteins; Carbohydrate Esterases (CE) in 8 proteins; Auxiliary Activitys (AA) in 1 proteins; Carbohydrate-Binding Modules (CBM) in 18 proteins

GH1
  CXP43_06200 (LacG) [AUG35331.1]
  CXP43_20250 [AUG37935.1]
  CXP43_11095 [AUG36239.1]
  CXP43_01765 [AUG34536.1]
GH3
  CXP43_01075 [AUG34409.1]
GH4
  CXP43_20175 [AUG37921.1]
  CXP43_15375 [AUG37046.1]
  CXP43_04200 [AUG34975.1]
GH5+CBM3
  CXP43_10450 [AUG36120.1]
GH11
  CXP43_19190 [AUG37737.1]
GH13
  CXP43_16365 [AUG37207.1]
  CXP43_18140 [AUG37535.1]
  CXP43_03990 (TreC) [AUG34933.1]
  CXP43_01520 [AUG34489.1]
GH13+CBM26
  CXP43_01610 [AUG34506.1]
GH16
  CXP43_20395 [AUG37963.1]
GH23
  CXP43_07585 [AUG35591.1]
  CXP43_09170 [AUG35887.1]
  CXP43_05900 [AUG35277.1]
  CXP43_10835 [AUG36191.1]
GH26
  CXP43_20265 [AUG37938.1]
GH30
  CXP43_11090 [AUG36238.1]
  CXP43_10470 [AUG36124.1]
GH32
  CXP43_18115 [AUG37530.1]
  CXP43_21155 [AUG38100.1]
  CXP43_19930 [AUG37877.1]
GH43
  CXP43_20495 [AUG37980.1]
  CXP43_14650 [AUG36911.1]
GH43+CBM6
  CXP43_10475 [AUG38224.1]
GH43+CBM91
  CXP43_10040 [AUG36044.1]
GH46
  CXP43_17115 [AUG37346.1]
GH51
  CXP43_14605 [AUG36903.1]
  CXP43_14500 [AUG36884.1]
GH53
  CXP43_06170 [AUG35325.1]
GH65
  CXP43_18145 [AUG37536.1]
GH68
  CXP43_21150 [AUG38099.1]
GH73
  CXP43_18740 [AUG37652.1]
  CXP43_11515 [AUG36317.1]
  CXP43_15845 [AUG37111.1]
  CXP43_15920 [AUG37125.1]
GH126
  CXP43_02205 [AUG34620.1]
GH171
  CXP43_01070 [AUG34408.1]
GHnc
  CXP43_09150 [AUG35883.1]
GT1
  CXP43_06265 [AUG35344.1]
  CXP43_11000 [AUG36220.1]
  CXP43_03030 [AUG34760.1]
GT2
  CXP43_06485 [AUG35387.1]
  CXP43_04370 [AUG35006.1]
  CXP43_17995 [AUG37509.1]
  CXP43_03800 [AUG34896.1]
  CXP43_19870 [AUG37868.1]
  CXP43_11215 [AUG36261.1]
  CXP43_02220 [AUG34623.1]
  CXP43_18720 [AUG37648.1]
  CXP43_06615 [AUG35413.1]
  CXP43_16010 [AUG37141.1]
  CXP43_03765 [AUG34889.1]
  CXP43_18010 [AUG37512.1]
  CXP43_18765 [AUG37656.1]
  CXP43_18640 [AUG37632.1]
  CXP43_19900 [AUG38303.1]
  CXP43_17985 [AUG37507.1]
GT4
  CXP43_18015 [AUG37513.1]
  CXP43_11910 (BshA) [AUG36393.1]
  CXP43_18660 [AUG37636.1]
  CXP43_11470 [AUG36308.1]
  CXP43_18635 [AUG37631.1]
  CXP43_18005 [AUG37511.1]
  CXP43_21080 [AUG38086.1]
  CXP43_21095 [AUG38089.1]
GT8
  CXP43_20115 [AUG37910.1]
GT26
  CXP43_18730 [AUG37650.1]
GT28
  CXP43_11350 [AUG36287.1]
  CXP43_07905 (MurG) [AUG35651.1]
GT51
  CXP43_11840 [AUG36379.1]
  CXP43_05260 [AUG35153.1]
  CXP43_16490 [AUG37230.1]
  CXP43_19605 [AUG37817.1]
GT119
  CXP43_19965 [AUG37884.1]
  CXP43_07900 [AUG35650.1]
  CXP43_19145 (FtsW) [AUG37729.1]
  CXP43_07715 [AUG35615.1]
GT122
  CXP43_18000 [AUG37510.1]
GTnc
  CXP43_19840 [AUG37862.1]
  CXP43_03760 [AUG34888.1]
  CXP43_03770 [AUG34890.1]
PL1
  CXP43_03850 [AUG34905.1]
  CXP43_20465 [AUG37974.1]
PL9
  CXP43_18485 [AUG37602.1]
CE4
  CXP43_00955 (PdaB) [AUG34398.1]
  CXP43_05015 [AUG35106.1]
  CXP43_04095 (PdaA) [AUG34954.1]
  CXP43_08645 [AUG35794.1]
  CXP43_13625 [AUG36725.1]
CE7
  CXP43_01680 [AUG34520.1]
CE9
  CXP43_18345 (NagA) [AUG37575.1]
CE14
  CXP43_11915 (Bshb1) [AUG36394.1]
AA10
  CXP43_10185 [AUG36069.1]
CBM34+GH13
  CXP43_18170 [AUG37541.1]
CBM50
  CXP43_06445 [AUG35379.1]
  CXP43_15890 [AUG37120.1]
  CXP43_14265 [AUG36845.1]
  CXP43_12180 [AUG36445.1]
  CXP43_06350 [AUG35361.1]
  CXP43_07040 [AUG38193.1]
  CXP43_14125 [AUG36818.1]
CBM50+CBM50
  CXP43_04910 [AUG35086.1]
  CXP43_10865 [AUG36197.1]
CBM50+CBM50+CBM50+CBM50
  CXP43_10995 [AUG36219.1]
CBM50+CBM50+CBM50+CBM50+CBM50
  CXP43_04885 [AUG35081.1]
CBM50+CBM50+GH18
  CXP43_06665 [AUG35423.1]
  CXP43_00115 [AUG34258.1]